# Protein biosynthesis > aminoacyl-tRNA synthetase activities > cysteine-tRNA ligase

Organism: Amborella trichopoda
Source: MapMan bin assignment (PLAZA 5.0)

Genes assigned to this bin (2):
- ATR0561G090
- ATR0767G258

Identifier: 17.2.5
Parent bin: Protein biosynthesis > aminoacyl-tRNA synthetase activities
